Organism: Oryza sativa Kitaake
Source: MapMan bin assignment (PLAZA 5.0)

Genes assigned to this bin (1):
- OsKitaake07g232800

MapMan bin: Vesicle trafficking > post-Golgi trafficking > clathrin coated vesicle (CCV) machinery > AP-4 vacuole cargo adaptor complex > medium subunit mu (AP4M)
Identifier: 22.3.1.5.3
Parent bin: Vesicle trafficking > post-Golgi trafficking > clathrin coated vesicle (CCV) machinery > AP-4 vacuole cargo adaptor complex
